Organism: Notiomystis cincta. Proteins placed by automatic annotation (unreviewed entries).

Sub-pathway: L-cysteine from L-homocysteine and L-serine
Step 1 of 2: cystathionine beta-synthase (EC 4.2.1.22). Genes: Cbs_3 (NOTCIN_R05953, A0A7K6V4L6)
  L-homocysteine + L-serine = L,L-cystathionine + H2O [RHEA:10112]

Pathway: L-cysteine biosynthesis (amino-acid biosynthesis) in Notiomystis cincta.
